# Propanoyl-CoA Degradation (SMP0475068, PW496072)

Organism: Bacteroides stercoris ATCC 43183
Category: Metabolite Pathway / Metabolic
Propagated by homology from SMP0002069

## Reactions among these elements
1. Succinyl-CoA <=> R-Methylmalonyl-CoA; catalyst: methylmalonyl-CoA mutase

## Proteins
Methylmalonyl-CoA mutase

## Genes in the diagram
mutA, menB, BACSTE_02356

## Compounds and other labels in the diagram
Adenosine diphosphate; Adenosine triphosphate; Adenosylcobalamin; Carbon dioxide; Hydrogen carbonate; Hydrogen Ion; Phosphate; Propionic acid; Propionyl-CoA; R-Methylmalonyl-CoA; S-Methylmalonyl-CoA; Succinate; Succinic acid; Succinyl-CoA

## Summary
The degradation of propanoyl-CoA starts with propanoyl-CoA undergoing a decarboxylase reaction by reacting with hydrogen carbonate and ATP resulting in the release of a phosphate, an ADP, a hydrogen ion and an S-methylmalonyl-CoA. This compound in turn reacts through an epimerase reaction resulting in the release of a R-methylmalonyl-CoA. This compound in turn can undergo a reversible reaction through a methylmalonyl-CoA mutase resulting in the release of a succinyl-CoA. This compound can be converted back to R-methylmalonyl-CoA through a methylmalonyl-CoA mutase. Methylmalonyl-CoA can then be converted into propanoyl-CoA through a methylmalonyl CoA decarboxylase . This compound in turn reacts with a succinate through a propionyl-CoA succinate CoA transferase resulting in the release of a propanoate and a succinyl-CoA.